Folate biosynthesis - Erwinia amylovora ATCC 49946
KEGG pathway eay00790
Organism: Erwinia amylovora ATCC 49946 (Prokaryotes > Bacteria > Enterobacteria > Erwinia)
Genes are placed on KEGG's reference pathway by orthology. The organism may not use every step.
Class: Metabolism > Metabolism of cofactors and vitamins

Tetrahydrofolate biosynthesis, GTP => THF (module M00126, complete in this genome)
(1) GTP => Formamidopyrimidine nucleoside triphosphate. GTP + H2O <=> Formamidopyrimidine nucleoside triphosphate (R00428, EC 3.5.4.16). Catalysed by GTP cyclohydrolase IA: folE (EAM_2210).
(2) Formamidopyrimidine nucleoside triphosphate => 2,5-Diaminopyrimidine nucleoside triphosphate. Formamidopyrimidine nucleoside triphosphate + H2O <=> 2,5-Diaminopyrimidine nucleoside triphosphate + Formate (R05046, EC 3.5.4.16). Catalysed by GTP cyclohydrolase IA: folE.
(3) 2,5-Diaminopyrimidine nucleoside triphosphate <=> 2,5-Diamino-6-(5'-triphosphoryl-3',4'-trihydroxy-2'-oxopentyl)-amino-4-oxopyrimidine (R05048, EC 3.5.4.16). Catalysed by GTP cyclohydrolase IA: folE.
(4) 2,5-Diamino-6-(5'-triphosphoryl-3',4'-trihydroxy-2'-oxopentyl)-amino-4-oxopyrimidine => 7,8-Dihydroneopterin 3'-triphosphate. 7,8-Dihydroneopterin 3'-triphosphate + H2O <=> 2,5-Diamino-6-(5'-triphosphoryl-3',4'-trihydroxy-2'-oxopentyl)-amino-4-oxopyrimidine (R04639, EC 3.5.4.16). Catalysed by GTP cyclohydrolase IA: folE.
(5) 7,8-Dihydroneopterin 3'-triphosphate => Dihydroneopterin phosphate. 7,8-Dihydroneopterin 3'-triphosphate + H2O <=> Dihydroneopterin phosphate + Diphosphate (R04638, EC 3.6.1.67). Catalysed by dihydroneopterin triphosphate diphosphatase: nudB (EAM_2007).
(6) Dihydroneopterin phosphate => 7,8-Dihydroneopterin. Reaction R04621. No gene is listed for this step.
* Alternative to steps 5-6: 7,8-Dihydroneopterin 3'-triphosphate => 7,8-Dihydroneopterin. 7,8-Dihydroneopterin 3'-triphosphate + 3 H2O <=> 7,8-Dihydroneopterin + 3 Orthophosphate (R04620, EC 3.1.3.1). Catalysed by alkaline phosphatase: phoA (EAM_2052).
(7) 7,8-Dihydroneopterin => 6-(Hydroxymethyl)-7,8-dihydropterin. 7,8-Dihydroneopterin <=> Glycolaldehyde + 6-(Hydroxymethyl)-7,8-dihydropterin (R03504, EC 4.1.2.25). Catalysed by 7,8-dihydroneopterin aldolase/epimerase/oxygenase: folB (EAM_3000).
(8) 6-(Hydroxymethyl)-7,8-dihydropterin => 6-Hydroxymethyl-7,8-dihydropterin diphosphate. ATP + 6-(Hydroxymethyl)-7,8-dihydropterin <=> AMP + 6-Hydroxymethyl-7,8-dihydropterin diphosphate (R03503, EC 2.7.6.3). Catalysed by 2-amino-4-hydroxy-6-hydroxymethyldihydropteridine diphosphokinase: folK (EAM_0790).
(9) From the product of step 7: 6-(Hydroxymethyl)-7,8-dihydropterin => Dihydropteroate. 6-(Hydroxymethyl)-7,8-dihydropterin + 4-Aminobenzoate <=> Dihydropteroate + H2O (R03066, EC 2.5.1.15). Catalysed by dihydropteroate synthase: folP (EAM_3077).
(10) From the product of step 8: 6-Hydroxymethyl-7,8-dihydropterin diphosphate => Dihydropteroate. 6-Hydroxymethyl-7,8-dihydropterin diphosphate + 4-Aminobenzoate <=> Diphosphate + Dihydropteroate (R03067, EC 2.5.1.15). Catalysed by dihydropteroate synthase: folP.
(11) Dihydropteroate => Dihydrofolate. ATP + Dihydropteroate + L-Glutamate <=> ADP + Orthophosphate + Dihydrofolate (R02237, EC 6.3.2.12, 6.3.2.17). Catalysed by dihydrofolate synthase / folylpolyglutamate synthase: folC (EAM_2322).
(12) Dihydrofolate <=> Tetrahydrofolate. Tetrahydrofolate + NAD+ <=> Dihydrofolate + NADH + H+ (R00936, EC 1.5.1.3). Catalysed by dihydrofolate reductase: folA (EAM_0663). Alternatively: Tetrahydrofolate + NADP+ <=> Dihydrofolate + NADPH + H+ (R00939, EC 1.5.1.3). Catalysed by dihydrofolate reductase: folA.

PreQ1 biosynthesis, GTP => 7-Aminomethyl-7-deazaguanine (module M00988, complete in this genome)
(1) GTP => Formamidopyrimidine nucleoside triphosphate. Reaction R00428 (folE), as in step 1 of module M00126.
(2) Formamidopyrimidine nucleoside triphosphate => 2,5-Diaminopyrimidine nucleoside triphosphate. Reaction R05046 (folE), as in step 2 of module M00126.
(3) 2,5-Diaminopyrimidine nucleoside triphosphate => 2,5-Diamino-6-(5'-triphosphoryl-3',4'-trihydroxy-2'-oxopentyl)-amino-4-oxopyrimidine. Reaction R05048 (folE), as in step 3 of module M00126.
(4) 2,5-Diamino-6-(5'-triphosphoryl-3',4'-trihydroxy-2'-oxopentyl)-amino-4-oxopyrimidine => 7,8-Dihydroneopterin 3'-triphosphate. Reaction R04639 (folE), as in step 4 of module M00126.
(5) 7,8-Dihydroneopterin 3'-triphosphate => 6-Carboxy-5,6,7,8-tetrahydropterin. 7,8-Dihydroneopterin 3'-triphosphate + H2O <=> 6-Carboxy-5,6,7,8-tetrahydropterin + Acetaldehyde + Triphosphate (R09959, EC 4.1.2.50). Catalysed by 6-pyruvoyltetrahydropterin/6-carboxytetrahydropterin synthase: EAM_2696.
(6) 6-Carboxy-5,6,7,8-tetrahydropterin => 7-Carboxy-7-carbaguanine. 6-Carboxy-5,6,7,8-tetrahydropterin <=> 7-Carboxy-7-carbaguanine + Ammonia (R10002, EC 4.3.99.3). Catalysed by 7-carboxy-7-deazaguanine synthase: EAM_2701.
(7) 7-Carboxy-7-carbaguanine => 7-Cyano-7-carbaguanine. 2 ATP + Ammonia + 7-Carboxy-7-carbaguanine <=> 2 AMP + 2 Diphosphate + 7-Cyano-7-carbaguanine (R09978, EC 6.3.4.20). Catalysed by 7-cyano-7-deazaguanine synthase: EAM_0999.
(8) 7-Cyano-7-carbaguanine => 7-Aminomethyl-7-carbaguanine. 7-Aminomethyl-7-carbaguanine + 2 NADP+ <=> 7-Cyano-7-carbaguanine + 2 NADPH + 2 H+ (R07605, EC 1.7.1.13). Catalysed by 7-cyano-7-deazaguanine reductase: queF (EAM_2714).

Further reactions
* GTP => 2,5-Diamino-6-(5-phospho-D-ribosylamino)pyrimidin-4(3H)-one. GTP + 4 H2O <=> Formate + 2,5-Diamino-6-(5-phospho-D-ribosylamino)pyrimidin-4(3H)-one + 2 Orthophosphate (R00425, EC 3.5.4.25). Catalysed by GTP cyclohydrolase II: ribA (EAM_1865).
* 7,8-Dihydroneopterin 3'-triphosphate => 6-Pyruvoyltetrahydropterin. 7,8-Dihydroneopterin 3'-triphosphate <=> 6-Pyruvoyltetrahydropterin + Triphosphate (R04286, EC 4.2.3.12). Catalysed by 6-pyruvoyltetrahydropterin/6-carboxytetrahydropterin synthase: EAM_2696.
* GTP => (8S)-3',8-Cyclo-7,8-dihydroguanosine 5'-triphosphate. GTP + S-Adenosyl-L-methionine + Reduced acceptor <=> (8S)-3',8-Cyclo-7,8-dihydroguanosine 5'-triphosphate + 5'-Deoxyadenosine + L-Methionine + Acceptor (R09394, EC 4.1.99.22). Catalysed by GTP 3',8-cyclase: moaA (EAM_1218).
* (8S)-3',8-Cyclo-7,8-dihydroguanosine 5'-triphosphate => Precursor Z. (8S)-3',8-Cyclo-7,8-dihydroguanosine 5'-triphosphate + H2O <=> Precursor Z + Diphosphate (R11372, EC 4.6.1.17). Catalysed by cyclic pyranopterin monophosphate synthase: moaC (EAM_1220).
* 7,8-Dihydroneopterin => 7,8-Dihydroxanthopterin. 7,8-Dihydroneopterin + Oxygen <=> 7,8-Dihydroxanthopterin + Formate + Glycolaldehyde (R11037, EC 1.13.11.81). Catalysed by 7,8-dihydroneopterin aldolase/epimerase/oxygenase: folB.
* 7,8-Dihydroneopterin <=> 7,8-Dihydromonapterin (R11073, EC 5.1.99.8). Catalysed by 7,8-dihydroneopterin aldolase/epimerase/oxygenase: folB.
* Dihydrofolate <=> Folate. Dihydrofolate + NAD+ <=> Folate + NADH + H+ (R02235, EC 1.5.1.3). Catalysed by dihydrofolate reductase: folA.
* Folate => Tetrahydrofolate. Tetrahydrofolate + 2 NAD+ <=> Folate + 2 NADH + 2 H+ (R00937, EC 1.5.1.3). Catalysed by dihydrofolate reductase: folA.
* Tetrahydrofolate <=> THF-L-glutamate. ATP + Tetrahydrofolate + L-Glutamate <=> ADP + Orthophosphate + THF-L-glutamate (R00942, EC 6.3.2.17). Catalysed by dihydrofolate synthase / folylpolyglutamate synthase: folC.
* Folate => Tetrahydrofolate. Tetrahydrofolate + 2 NADP+ <=> Folate + 2 NADPH + 2 H+ (R00940, EC 1.5.1.3). Catalysed by dihydrofolate reductase: folA.
* Dihydrofolate <=> Folate. Dihydrofolate + NADP+ <=> Folate + NADPH + H+ (R02236, EC 1.5.1.3). Catalysed by dihydrofolate reductase: folA.
* 7,8-Dihydrobiopterin => Tetrahydrobiopterin. Tetrahydrobiopterin + NADP+ <=> 7,8-Dihydrobiopterin + NADPH + H+ (R11765, EC 1.5.1.3). Catalysed by dihydrofolate reductase: folA.
* Chorismate => 4-Amino-4-deoxychorismate. Chorismate + L-Glutamine <=> 4-Amino-4-deoxychorismate + L-Glutamate (R01716, EC 2.6.1.85). Catalysed by para-aminobenzoate synthetase component II: pabA (EAM_3228); para-aminobenzoate synthetase component I: pabB (EAM_1962).
* 4-Amino-4-deoxychorismate => 4-Aminobenzoate. 4-Amino-4-deoxychorismate <=> 4-Aminobenzoate + Pyruvate (R05553, EC 4.1.3.38). Catalysed by 4-amino-4-deoxychorismate lyase: pabC (EAM_1461).
* THF-polyglutamate <=> THF-polyglutamate. ATP + THF-polyglutamate(n) + L-Glutamate <=> ADP + Orthophosphate + THF-polyglutamate(n+1) (R04241, EC 6.3.2.17). Catalysed by dihydrofolate synthase / folylpolyglutamate synthase: folC.

Compounds on the reference map, across all species
GTP; Tetrahydrofolate; 5-Phospho-alpha-D-ribose 1-diphosphate; 4-Hydroxybenzoate; Chorismate; Glycolaldehyde; Dihydrobiopterin; Tetrahydrobiopterin; Dihydrofolate; Folate; 4-Aminobenzoate; Sepiapterin; Dihydropteroate; 5,6,7,8-Tetrahydromethanopterin; 6-(Hydroxymethyl)-7,8-dihydropterin; 2,5-Diamino-6-(5-phospho-D-ribosylamino)pyrimidin-4(3H)-one; Pyrimidodiazepine; 7,8-Dihydrobiopterin; THF-polyglutamate; 6-Pyruvoyltetrahydropterin; 6-Lactoyl-5,6,7,8-tetrahydropterin; 6-Hydroxymethyl-7,8-dihydropterin diphosphate; 7,8-Dihydroneopterin; 7,8-Dihydroneopterin 3'-triphosphate; Formamidopyrimidine nucleoside triphosphate; 2,5-Diaminopyrimidine nucleoside triphosphate; Molybdopterin; Dihydroneopterin phosphate; Neopterin; 7,8-Dihydromethanopterin; 2,5-Diamino-6-(5'-triphosphoryl-3',4'-trihydroxy-2'-oxopentyl)-amino-4-oxopyrimidine; Biopterin; THF-L-glutamate; 4-Amino-4-deoxychorismate; 4a-Hydroxytetrahydrobiopterin; 7-Cyano-7-carbaguanine; 7-Aminomethyl-7-carbaguanine; Molybdoenzyme molybdenum cofactor; Precursor Z; Tetrahydrosarcinapterin; Adenylated molybdopterin; Guanylyl molybdenum cofactor; 6-Carboxy-5,6,7,8-tetrahydropterin; 7-Carboxy-7-carbaguanine; L-threo-Tetrahydrobiopterin; 4-(beta-D-Ribofuranosyl)aniline 5'-phosphate; N-[(7,8-Dihydropterin-6-yl)methyl]-4-(beta-D-ribofuranosyl)aniline 5'-phosphate; 7,8-Dihydroneopterin 2'-phosphate; 7,8-Dihydroneopterin 2',3'-cyclic phosphate; 5,6,7,8-Tetrahydromonapterin; 7,8-Dihydromonapterin; 7,8-Dihydroxanthopterin; 7,8-Dihydromonapterin 3'-triphosphate; 4-(beta-D-Ribofuranosyl)phenol 5'-phosphate; (8S)-3',8-Cyclo-7,8-dihydroguanosine 5'-triphosphate; Cytidylyl molybdenum cofactor; Thio-molybdenum cofactor; 6-(1'-Hydroxy-2'-oxopropyl)-tetrahydropterin

Modules complete in this genome
* Tetrahydrofolate biosynthesis, GTP => THF (M00126)
* Molybdenum cofactor biosynthesis, GTP => molybdenum cofactor (M00880)
* PreQ1 biosynthesis, GTP => 7-Aminomethyl-7-deazaguanine (M00988)

Related pathways
* Purine metabolism; Benzoate degradation; Phenylalanine, tyrosine and tryptophan biosynthesis; One carbon pool by folate; Methane metabolism
